MapMan bin: Protein homeostasis > ubiquitin-proteasome system > membrane-associated protein degradation > ER-associated protein degradation (ERAD) > HRD1 E3 ubiquitin ligase complex > E3 ubiquitin ligase component HRD1
Species: Quercus lobata
Database: MapMan bin assignment (PLAZA 5.0)
Identifier: 19.2.4.2.1.1
Parent bin: Protein homeostasis > ubiquitin-proteasome system > membrane-associated protein degradation > ER-associated protein degradation (ERAD) > HRD1 E3 ubiquitin ligase complex

Genes assigned to this bin (1):
- QL09p024519
